Pathway: Glutathione metabolism - Mesoplasma chauliocola
KEGG pathway mchc00480
Organism: Mesoplasma chauliocola (Prokaryotes > Bacteria > Mycoplasmatota > Mesoplasma)
The steps and any description are KEGG's general ones. This genome's genes are matched to them by orthology.
Only part of this genome's gene assignments is listed here.
Class: Metabolism > Metabolism of other amino acids

Reactions
- Cys-Gly => Glycine + L-Cysteine. Cys-Gly + H2O <=> L-Cysteine + Glycine (R00899, EC 3.4.11.1). Catalysed by leucyl aminopeptidase: CK556_00425, CK556_00430, CK556_00435.
- R-S-Cysteinylglycine => S-Substituted L-cysteine + Glycine. R-S-Cysteinylglycine + H2O <=> S-Substituted L-cysteine + Glycine (R04951, EC 3.4.11.1). Catalysed by leucyl aminopeptidase: CK556_00425, CK556_00430, CK556_00435.
